# Porphyrin metabolism - Mycobacterium pseudoshottsii
KEGG pathway mpse00860
Organism: Mycobacterium pseudoshottsii (Prokaryotes > Bacteria > Actinomycetota > Mycobacterium)
Projected from a reference pathway through KEGG orthologs, so not all of it need apply to this organism.
Class: Metabolism > Metabolism of cofactors and vitamins

Cobalamin biosynthesis, cobyrinate a,c-diamide => cobalamin (module M00122, complete in this genome)
1) Cob(II)yrinate a,c diamide => Adenosyl cobyrinate a,c diamide. 2 ATP + 2 Cob(II)yrinate a,c diamide + [Reduced NADPH---hemoprotein reductase] <=> 2 Triphosphate + 2 Adenosyl cobyrinate a,c diamide + [Oxidized NADPH---hemoprotein reductase] (R12184, EC 2.5.1.17). Catalysed by cob(I)alamin adenosyltransferase: MPSD_17920; cob(I)alamin adenosyltransferase: cobO (MPSD_18930).
2) Adenosyl cobyrinate a,c diamide => Adenosyl cobyrinate hexaamide. Adenosyl cobyrinate a,c diamide + 4 L-Glutamine + 4 ATP + 4 H2O <=> Adenosyl cobyrinate hexaamide + 4 L-Glutamate + 4 Orthophosphate + 4 ADP (R05225, EC 6.3.5.10). Catalysed by adenosylcobyric acid synthase: cobQ (MPSD_38990).
3) Adenosyl cobyrinate hexaamide => Adenosyl cobinamide. ATP + Adenosyl cobyrinate hexaamide + (R)-1-Aminopropan-2-ol <=> ADP + Orthophosphate + Adenosyl cobinamide (R07302, EC 6.3.1.10). Catalysed by adenosylcobinamide-phosphate synthase: cobD (MPSD_33900).
4) Adenosyl cobinamide => Adenosyl cobinamide phosphate. Adenosyl cobinamide + ATP <=> Adenosyl cobinamide phosphate + ADP (R05221, EC 2.7.1.156). Catalysed by adenosylcobinamide kinase / adenosylcobinamide-phosphate guanylyltransferase: cobU (MPSD_33330). Alternatively: Adenosyl cobinamide + GTP <=> Adenosyl cobinamide phosphate + GDP (R06558, EC 2.7.1.156). Catalysed by adenosylcobinamide kinase / adenosylcobinamide-phosphate guanylyltransferase: cobU.
- Alternative to steps 3-4: Adenosyl cobyrinate hexaamide => Adenosyl cobinamide phosphate. Adenosyl cobyrinate hexaamide + D-1-Aminopropan-2-ol O-phosphate + ATP <=> Adenosyl cobinamide phosphate + ADP + Orthophosphate (R06529, EC 6.3.1.10). Catalysed by adenosylcobinamide-phosphate synthase: cobD.
5) Adenosyl cobinamide phosphate => Adenosine-GDP-cobinamide. Adenosyl cobinamide phosphate + GTP <=> Adenosine-GDP-cobinamide + Diphosphate (R05222, EC 2.7.7.62). Catalysed by adenosylcobinamide kinase / adenosylcobinamide-phosphate guanylyltransferase: cobU.
6) New starting compound: Dimethylbenzimidazole => N1-(5-Phospho-alpha-D-ribosyl)-5,6-dimethylbenzimidazole. Nicotinate D-ribonucleotide + Dimethylbenzimidazole <=> Nicotinate + N1-(5-Phospho-alpha-D-ribosyl)-5,6-dimethylbenzimidazole + H+ (R04148, EC 2.4.2.21). Catalysed by nicotinate-nucleotide--dimethylbenzimidazole phosphoribosyltransferase: cobT (MPSD_33340).
7) N1-(5-Phospho-alpha-D-ribosyl)-5,6-dimethylbenzimidazole => alpha-Ribazole. N1-(5-Phospho-alpha-D-ribosyl)-5,6-dimethylbenzimidazole + H2O <=> alpha-Ribazole + Orthophosphate (R04594, EC 3.1.3.73). Catalysed by ribonuclease H / adenosylcobalamin/alpha-ribazole phosphatase: MPSD_33830.
8) Adenosine-GDP-cobinamide + alpha-Ribazole => Cobamide coenzyme. Cobamide coenzyme + GMP <=> Adenosine-GDP-cobinamide + alpha-Ribazole (R05223, EC 2.7.8.26). Catalysed by adenosylcobinamide-GDP ribazoletransferase: cobS (MPSD_33350).

Heme biosynthesis, bacteria, glutamyl-tRNA => coproporphyrin III => heme (module M00926, complete in this genome)
1) L-Glutamyl-tRNA(Glu) => (S)-4-Amino-5-oxopentanoate. L-Glutamyl-tRNA(Glu) + NADPH + H+ <=> (S)-4-Amino-5-oxopentanoate + tRNA(Glu) + NADP+ (R04109, EC 1.2.1.70). Catalysed by glutamyl-tRNA reductase: hemA (MPSD_09760).
2) (S)-4-Amino-5-oxopentanoate => 5-Aminolevulinate. 5-Aminolevulinate <=> (S)-4-Amino-5-oxopentanoate (R02272, EC 5.4.3.8). Catalysed by glutamate-1-semialdehyde 2,1-aminomutase: hemL (MPSD_10000).
3) 5-Aminolevulinate => Porphobilinogen. 2 5-Aminolevulinate <=> Porphobilinogen + 2 H2O (R00036, EC 4.2.1.24). Catalysed by porphobilinogen synthase: hemB (MPSD_09730).
4) Porphobilinogen => Hydroxymethylbilane. 4 Porphobilinogen + H2O <=> Hydroxymethylbilane + 4 Ammonia (R00084, EC 2.5.1.61). Catalysed by hydroxymethylbilane synthase: hemC (MPSD_09750).
5) Hydroxymethylbilane => Uroporphyrinogen III. Hydroxymethylbilane <=> Uroporphyrinogen III + H2O (R03165, EC 4.2.1.75). Catalysed by uroporphyrinogen-III synthase: MPSD_06360; uroporphyrinogen III methyltransferase / synthase: hemD (MPSD_09740).
6) Uroporphyrinogen III => Coproporphyrinogen III. Uroporphyrinogen III <=> Coproporphyrinogen III + 4 CO2 (R03197, EC 4.1.1.37). Catalysed by uroporphyrinogen decarboxylase: hemE (MPSD_20640).
7) Coproporphyrinogen III => Coproporphyrin III. Coproporphyrinogen III + 3 Oxygen <=> Coproporphyrin III + 3 Hydrogen peroxide (R04178, EC 1.3.3.15). Catalysed by protoporphyrinogen/coproporphyrinogen III oxidase: hemY (MPSD_20650).
8) Coproporphyrin III => Fe-coproporphyrin III. Fe-coproporphyrin III + 2 H+ <=> Coproporphyrin III + Fe2+ (R11329, EC 4.99.1.9). Catalysed by protoporphyrin/coproporphyrin ferrochelatase: hemH (MPSD_23220).
9) Fe-coproporphyrin III => Heme. Fe-coproporphyrin III + 2 Hydrogen peroxide <=> Heme + 2 CO2 + 4 H2O (R11522, EC 1.3.98.5). Catalysed by hydrogen peroxide-dependent heme synthase: MPSD_20660.

Siroheme biosynthesis, glutamyl-tRNA => siroheme (module M00846, complete in this genome)
1) L-Glutamyl-tRNA(Glu) => (S)-4-Amino-5-oxopentanoate. Reaction R04109 (hemA), as in step 1 of module M00926.
2) (S)-4-Amino-5-oxopentanoate => 5-Aminolevulinate. Reaction R02272 (hemL), as in step 2 of module M00926.
3) 5-Aminolevulinate => Porphobilinogen. Reaction R00036 (hemB), as in step 3 of module M00926.
4) Porphobilinogen => Hydroxymethylbilane. Reaction R00084 (hemC), as in step 4 of module M00926.
5) Hydroxymethylbilane => Uroporphyrinogen III. Reaction R03165 (MPSD_06360, hemD), as in step 5 of module M00926.
6) Uroporphyrinogen III => Precorrin 2. 2 S-Adenosyl-L-methionine + Uroporphyrinogen III <=> 2 S-Adenosyl-L-homocysteine + Precorrin 2 (R03194, EC 2.1.1.107). Catalysed by uroporphyrin-III C-methyltransferase / precorrin-2 dehydrogenase / sirohydrochlorin ferrochelatase: cysG (MPSD_18950); uroporphyrinogen III methyltransferase / synthase: hemD.
7) Precorrin 2 => Sirohydrochlorin. Precorrin 2 + NAD+ <=> Sirohydrochlorin + NADH + H+ (R03947, EC 1.3.1.76). Catalysed by uroporphyrin-III C-methyltransferase / precorrin-2 dehydrogenase / sirohydrochlorin ferrochelatase: cysG.
8) Sirohydrochlorin => Siroheme. Siroheme + 2 H+ <=> Fe2+ + Sirohydrochlorin (R02864, EC 4.99.1.4). Catalysed by uroporphyrin-III C-methyltransferase / precorrin-2 dehydrogenase / sirohydrochlorin ferrochelatase: cysG.

Cobalamin biosynthesis, aerobic, uroporphyrinogen III => precorrin 2 => cobyrinate a,c-diamide (module M00925, partly present)
1) Uroporphyrinogen III => Precorrin 2. Reaction R03194 (cysG, hemD), as in step 6 of module M00846.
2) Precorrin 2 => Precorrin 3A. S-Adenosyl-L-methionine + Precorrin 2 <=> S-Adenosyl-L-homocysteine + Precorrin 3A + H+ (R03948, EC 2.1.1.130). Catalysed by precorrin-2 C20-methyltransferase / precorrin-3B C17-methyltransferase: cobIJ (MPSD_31610).
3) Precorrin 3A => Precorrin 3B. Precorrin 3A + Oxygen + NADH + H+ <=> Precorrin 3B + NAD+ + H2O (R05217, EC 1.14.13.83). Catalysed by precorrin-3B synthase: cobG (MPSD_31590).
4) Precorrin 3B => Precorrin 4. S-Adenosyl-L-methionine + Precorrin 3B <=> S-Adenosyl-L-homocysteine + Precorrin 4 (R05180, EC 2.1.1.131). Catalysed by precorrin-2 C20-methyltransferase / precorrin-3B C17-methyltransferase: cobIJ.
5) Precorrin 4 => Precorrin 5. S-Adenosyl-L-methionine + Precorrin 4 <=> S-Adenosyl-L-homocysteine + Precorrin 5 (R05181, EC 2.1.1.133). Catalysed by precorrin-4/cobalt-precorrin-4 C11-methyltransferase: cobM (MPSD_31700).
6) Precorrin 5 => Precorrin 6X. Precorrin 6X + Acetate + S-Adenosyl-L-homocysteine <=> Precorrin 5 + S-Adenosyl-L-methionine + H2O (R05219, EC 2.1.1.152). Catalysed by precorrin-6A synthase: cobF (MPSD_47180).
7) Precorrin 6X => Precorrin 6Y. Precorrin 6Y + NADP+ <=> Precorrin 6X + NADPH + H+ (R05150, EC 1.3.1.54). Catalysed by precorrin-6A/cobalt-precorrin-6A reductase: cobK (MPSD_31690).
8) Precorrin 6Y => Precorrin 8X. 2 S-Adenosyl-L-methionine + Precorrin 6Y <=> 2 S-Adenosyl-L-homocysteine + Precorrin 8X + CO2 (R05149, EC 2.1.1.132). Catalysed by precorrin-6B C5,15-methyltransferase / cobalt-precorrin-6B C5,C15-methyltransferase: cobL (MPSD_31710).
9) Precorrin 8X <=> Hydrogenobyrinate (R05177, EC 5.4.99.61). Catalysed by precorrin-8X/cobalt-precorrin-8 methylmutase: cobH (MPSD_31600).
10) Hydrogenobyrinate => Hydrogenobyrinate a,c diamide. Hydrogenobyrinate + 2 L-Glutamine + 2 ATP + 2 H2O <=> Hydrogenobyrinate a,c diamide + 2 Orthophosphate + 2 L-Glutamate + 2 ADP (R05224, EC 6.3.5.9). Catalysed by cobyrinic acid a,c-diamide synthase: cobB_1 (MPSD_18940).
11) Hydrogenobyrinate a,c diamide => Cob(II)yrinate a,c diamide. Hydrogenobyrinate a,c diamide + Cobalt ion + ATP + H2O <=> Cob(II)yrinate a,c diamide + Orthophosphate + ADP + H+ (R05227, EC 6.6.1.2). Catalysed by cobaltochelatase CobN: cobN (MPSD_31490).

Heme biosynthesis, plants and bacteria, glutamate => heme (module M00121, partly present)
1) L-Glutamate => L-Glutamyl-tRNA(Glu). tRNA(Glu) + L-Glutamate + ATP <=> L-Glutamyl-tRNA(Glu) + Diphosphate + AMP (R05578, EC 6.1.1.17). Catalysed by glutamyl-tRNA synthetase: gltX (MPSD_41210).
2) L-Glutamyl-tRNA(Glu) => (S)-4-Amino-5-oxopentanoate. Reaction R04109 (hemA), as in step 1 of module M00926.
3) (S)-4-Amino-5-oxopentanoate => 5-Aminolevulinate. Reaction R02272 (hemL), as in step 2 of module M00926.
4) 5-Aminolevulinate => Porphobilinogen. Reaction R00036 (hemB), as in step 3 of module M00926.
5) Porphobilinogen => Hydroxymethylbilane. Reaction R00084 (hemC), as in step 4 of module M00926.
6) Hydroxymethylbilane => Uroporphyrinogen III. Reaction R03165 (MPSD_06360, hemD), as in step 5 of module M00926.
7) Uroporphyrinogen III => Coproporphyrinogen III. Reaction R03197 (hemE), as in step 6 of module M00926.
8) Coproporphyrinogen III => Protoporphyrinogen IX. Reaction R03220 or R06895. No gene is listed for this step.
9) Protoporphyrinogen IX => Protoporphyrin. Protoporphyrinogen IX + 3 Oxygen <=> Protoporphyrin + 3 Hydrogen peroxide (R03222, EC 1.3.3.4). Catalysed by protoporphyrinogen/coproporphyrinogen III oxidase: hemY.
10) Protoporphyrin => Heme. Protoporphyrin + Fe2+ <=> Heme + 2 H+ (R00310, EC 4.98.1.1). Catalysed by protoporphyrin/coproporphyrin ferrochelatase: hemH.

Further reactions
- Cobalt-sirohydrochlorin => Cobalt-factor III. Cobalt-sirohydrochlorin + S-Adenosyl-L-methionine <=> Cobalt-factor III + S-Adenosyl-L-homocysteine (R05808, EC 2.1.1.151). Catalysed by precorrin-2 C20-methyltransferase / precorrin-3B C17-methyltransferase: cobIJ.
- Cobalt-precorrin 4 => Cobalt-precorrin 5A. Cobalt-precorrin 4 + S-Adenosyl-L-methionine <=> Cobalt-precorrin 5A + S-Adenosyl-L-homocysteine (R05810, EC 2.1.1.271). Catalysed by precorrin-4/cobalt-precorrin-4 C11-methyltransferase: cobM.
- Cobalt-precorrin 6 => Cobalt-dihydro-precorrin 6. Cobalt-precorrin 6 + NADH + H+ <=> Cobalt-dihydro-precorrin 6 + NAD+ (R05812, EC 1.3.1.106). Catalysed by precorrin-6A/cobalt-precorrin-6A reductase: cobK.
- Cobalt-dihydro-precorrin 6 => Cobalt-precorrin 7. Cobalt-dihydro-precorrin 6 + S-Adenosyl-L-methionine <=> Cobalt-precorrin 7 + S-Adenosyl-L-homocysteine + CO2 (R07774, EC 2.1.1.196). Catalysed by precorrin-6B C5,15-methyltransferase / cobalt-precorrin-6B C5,C15-methyltransferase: cobL.
- Cobalt-precorrin 7 => Cobalt-precorrin 8. Cobalt-precorrin 7 + S-Adenosyl-L-methionine <=> Cobalt-precorrin 8 + S-Adenosyl-L-homocysteine (R07775, EC 2.1.1.289). Catalysed by precorrin-6B C5,15-methyltransferase / cobalt-precorrin-6B C5,C15-methyltransferase: cobL.
- Cobalt-precorrin 8 <=> Cobyrinate (R05814, EC 5.4.99.60). Catalysed by precorrin-8X/cobalt-precorrin-8 methylmutase: cobH.
- Cobyrinate => Cob(II)yrinate a,c diamide. Cobyrinate + 2 L-Glutamine + 2 ATP + 2 H2O <=> Cob(II)yrinate a,c diamide + 2 L-Glutamate + 2 ADP + 2 Orthophosphate (R05815, EC 6.3.5.11). Catalysed by cobyrinic acid a,c-diamide synthase: cobB_1.
- Cob(I)yrinate a,c diamide => Adenosyl cobyrinate a,c diamide. Cob(I)yrinate a,c diamide + ATP <=> Adenosyl cobyrinate a,c diamide + Triphosphate (R05220, EC 2.5.1.17). Catalysed by cob(I)alamin adenosyltransferase: MPSD_17920; cob(I)alamin adenosyltransferase: cobO.
- Uroporphyrinogen I => Coproporphyrinogen I. Uroporphyrinogen I <=> Coproporphyrinogen I + 4 CO2 (R04972, EC 4.1.1.37). Catalysed by uroporphyrinogen decarboxylase: hemE.
- Protoporphyrin => Magnesium protoporphyrin. ATP + Protoporphyrin + Magnesium cation + H2O <=> ADP + Orthophosphate + Magnesium protoporphyrin + 2 H+ (R03877, EC 6.6.1.1). Catalysed by magnesium chelatase subunit D: MPSD_18920; magnesium chelatase subunit I: MPSD_46920.
- Fe2+ => Fe3+. Oxygen + 4 Fe2+ + 4 H+ <=> 4 Fe3+ + 2 H2O (R00078, EC 1.16.3.1). Catalysed by bacterioferritin: bfr (MPSD_28400); bacterioferritin B: bfrB (MPSD_55200).
- Biliverdin => Bilirubin. Bilirubin + Oxidised coenzyme F420-(gamma-Glu)n <=> Biliverdin + Reduced coenzyme F420-(gamma-Glu)n (R12481, EC 1.3.98.-). Catalysed by F420H(2)-dependent biliverdin reductase: MPSD_31730.
- Heme => Heme O. Heme + H2O + trans,trans-Farnesyl diphosphate <=> Heme O + Diphosphate (R07411, EC 2.5.1.141). Catalysed by heme o synthase: ctaB (MPSD_22840).
- Heme O => Heme A. Heme O + H2O + 2 Acceptor <=> Heme A + 2 Reduced acceptor (R07412, EC 1.17.99.9). Catalysed by heme a synthase: MPSD_22910.
- Cob(I)alamin => Cobamide coenzyme. ATP + Cob(I)alamin <=> Triphosphate + Cobamide coenzyme (R01492, EC 2.5.1.17). Catalysed by cob(I)alamin adenosyltransferase: MPSD_17920; cob(I)alamin adenosyltransferase: cobO.
- Cobinamide => Adenosyl cobinamide. ATP + Cobinamide <=> Triphosphate + Adenosyl cobinamide (R07268, EC 2.5.1.17). Catalysed by cob(I)alamin adenosyltransferase: MPSD_17920; cob(I)alamin adenosyltransferase: cobO.

Modules complete in this genome
- Cobalamin biosynthesis, cobyrinate a,c-diamide => cobalamin (M00122)
- Siroheme biosynthesis, glutamyl-tRNA => siroheme (M00846)
- Heme biosynthesis, bacteria, glutamyl-tRNA => coproporphyrin III => heme (M00926)
